L-homocysteine biosynthesis in Prunella fulvescens

Class: Amino-acid biosynthesis. Proteins placed by automatic annotation (unreviewed entries).

Sub-pathway: L-homocysteine from S-adenosyl-L-homocysteine
Step 1 of 1: adenosylhomocysteinase (EC 3.13.2.1). Genes: Ahcyb (PRUFUL_R05882, A0A7L2ZNF9)
  S-adenosyl-L-homocysteine + H2O = L-homocysteine + adenosine [RHEA:21708]
